Organism: Blastopirellula marina DSM 3645. Proteins placed by automatic annotation (unreviewed entries).

Other members. Genes: DSM3645_00785 (A3ZMN2)

Pathway: protein lipoylation via exogenous pathway (protein modification) in Blastopirellula marina DSM 3645.
